# Protein modification > phosphorylation > protein aspartate phosphatase superfamily > FCP phosphatase families > subcluster D phosphatase

Organism: Lotus japonicus
Source: MapMan bin assignment (PLAZA 5.0)

Genes assigned to this bin (1):
- Lj6g0027192

Identifier: 18.4.26.1.2
Parent bin: Protein modification > phosphorylation > protein aspartate phosphatase superfamily > FCP phosphatase families
